Organism: Porcincola intestinalis. Proteins placed by automatic annotation (unreviewed entries).

Sub-pathway: D-glyceraldehyde 3-phosphate and glycerone phosphate from D-glucose
Step 2 of 4: glucose-6-phosphate isomerase (EC 5.3.1.9). Genes: pgi (FYJ35_12395, A0A6L5X624)
  alpha-D-glucose 6-phosphate = beta-D-fructose 6-phosphate [RHEA:11816]
Step 3 of 4: diphosphate--fructose-6-phosphate 1-phosphotransferase (EC 2.7.1.90). Genes: pfp (FYJ35_06730, A0A6L5X5R0)
  beta-D-fructose 6-phosphate + diphosphate = beta-D-fructose 1,6-bisphosphate + phosphate + H(+) [RHEA:13613]
Step 3 of 4: 6-phosphofructokinase (EC 2.7.1.11). Genes: pfkA (FYJ35_04990, A0A6L5X229), pfkA (FYJ35_10055, A0A6L5X9F9)
  beta-D-fructose 6-phosphate + ATP = beta-D-fructose 1,6-bisphosphate + ADP + H(+) [RHEA:16109]

Sub-pathway: D-glyceraldehyde 3-phosphate from glycerone phosphate
Step 1 of 1: triose-phosphate isomerase (EC 5.3.1.1). Genes: tpiA (FYJ35_04645, A0A6L5X4N8)
  D-glyceraldehyde 3-phosphate = dihydroxyacetone phosphate [RHEA:18585]

Sub-pathway: pyruvate from D-glyceraldehyde 3-phosphate
Step 2 of 5: phosphoglycerate kinase (EC 2.7.2.3). Genes: pgk (FYJ35_04650, A0A6L5X1Q4)
  (2R)-3-phosphoglycerate + ATP = (2R)-3-phospho-glyceroyl phosphate + ADP [RHEA:14801]
Step 3 of 5: phosphoglycerate mutase (2,3-diphosphoglycerate-dependent) (EC 5.4.2.11); phosphoglycerate mutase (2,3-diphosphoglycerate-independent) (EC 5.4.2.12). Genes: gpmI (FYJ35_04635, A0A6L5X5X2)
  (2R)-2-phosphoglycerate = (2R)-3-phosphoglycerate [RHEA:15901]
Step 4 of 5: phosphopyruvate hydratase (EC 4.2.1.11). Genes: eno (FYJ35_01535, A0A6L5X038)
  (2R)-2-phosphoglycerate = phosphoenolpyruvate + H2O [RHEA:10164]
Step 5 of 5: pyruvate kinase (EC 2.7.1.40). Genes: pyk (FYJ35_11900, A0A6L5XAB6)
  pyruvate + ATP = phosphoenolpyruvate + ADP + H(+) [RHEA:18157]

Pathway: glycolysis (carbohydrate degradation) in Porcincola intestinalis.
